Organism: Calamus simplicifolius
Source: MapMan bin assignment (PLAZA 5.0)

Component CSN1 (3):
CALSI_Maker00019818, CALSI_Maker00019836, CALSI_Maker00046162

Component CSN2 (2):
CALSI_Maker00037998, CALSI_Maker00037846

Component CSN3 (1):
CALSI_Maker00040441

Component CSN4 (1):
CALSI_Maker00027893

Component CSN5 (2):
CALSI_Maker00030955, CALSI_Maker00030973

Component CSN6 (2):
CALSI_Maker00009569, CALSI_Maker00007103

Component CSN7 (2):
CALSI_Maker00046750 CALSI_Maker00032074

Component CSN8 (3):
CALSI_Maker00021696, CALSI_Maker00009348, CALSI_Maker00035307

MapMan bin: Protein homeostasis > ubiquitin-proteasome system > ubiquitin-fold protein deconjugation > RUB deconjugation > COP9 signalosome complex
Identifier: 19.2.3.3.1
Parent bin: Protein homeostasis > ubiquitin-proteasome system > ubiquitin-fold protein deconjugation > RUB deconjugation
Child terms with annotated genes: Protein homeostasis > ubiquitin-proteasome system > ubiquitin-fold protein deconjugation > RUB deconjugation > COP9 signalosome complex > component CSN1 (3); Protein homeostasis > ubiquitin-proteasome system > ubiquitin-fold protein deconjugation > RUB deconjugation > COP9 signalosome complex > component CSN2 (2); Protein homeostasis > ubiquitin-proteasome system > ubiquitin-fold protein deconjugation > RUB deconjugation > COP9 signalosome complex > component CSN3 (1); Protein homeostasis > ubiquitin-proteasome system > ubiquitin-fold protein deconjugation > RUB deconjugation > COP9 signalosome complex > component CSN4 (1); Protein homeostasis > ubiquitin-proteasome system > ubiquitin-fold protein deconjugation > RUB deconjugation > COP9 signalosome complex > component CSN5 (2); Protein homeostasis > ubiquitin-proteasome system > ubiquitin-fold protein deconjugation > RUB deconjugation > COP9 signalosome complex > component CSN6 (2); Protein homeostasis > ubiquitin-proteasome system > ubiquitin-fold protein deconjugation > RUB deconjugation > COP9 signalosome complex > component CSN7 (2); Protein homeostasis > ubiquitin-proteasome system > ubiquitin-fold protein deconjugation > RUB deconjugation > COP9 signalosome complex > component CSN8 (3)
